MapMan bin: RNA biosynthesis > RNA polymerase II-dependent transcription > transcription elongation > regulatory protein (MINIYO)
Species: Punica granatum
Database: MapMan bin assignment (PLAZA 5.0)
Identifier: 15.3.5.5
Parent bin: RNA biosynthesis > RNA polymerase II-dependent transcription > transcription elongation

Genes assigned to this bin (1):
- PGR042G3292
